A KEGG organism pathway
Organism: Sodalis ligni (Prokaryotes > Bacteria > Enterobacteria > Sodalis)
Genes are placed on KEGG's reference pathway by orthology. The organism may not use every step.

## Reaction sequence 1
Step 1: beta-D-Glucose 6-phosphate => D-Glucono-1,5-lactone 6-phosphate. beta-D-Glucose 6-phosphate + NADP+ <=> D-Glucono-1,5-lactone 6-phosphate + NADPH + H+ (R02736, EC 1.1.1.363, 1.1.1.49). Catalysed by glucose-6-phosphate 1-dehydrogenase: zwf (GTU79_16165). Alternatively: beta-D-Glucose 6-phosphate + NAD+ <=> D-Glucono-1,5-lactone 6-phosphate + NADH + H+ (R10907, EC 1.1.1.363). Catalysed by glucose-6-phosphate 1-dehydrogenase: zwf.
Step 2: D-Glucono-1,5-lactone 6-phosphate => 6-Phospho-D-gluconate. D-Glucono-1,5-lactone 6-phosphate + H2O <=> 6-Phospho-D-gluconate (R02035, EC 3.1.1.31). Catalysed by 6-phosphogluconolactonase: GTU79_03080, pgl (GTU79_07860), GTU79_25325.
Step 3: 6-Phospho-D-gluconate => D-Ribulose 5-phosphate. 6-Phospho-D-gluconate + NADP+ <=> D-Ribulose 5-phosphate + CO2 + NADPH + H+ (R01528, EC 1.1.1.44). Catalysed by 6-phosphogluconate dehydrogenase: gnd (GTU79_29050). Alternatively: 6-Phospho-D-gluconate + NAD+ <=> D-Ribulose 5-phosphate + CO2 + NADH + H+ (R10221, EC 1.1.1.343). Catalysed by 6-phosphogluconate dehydrogenase: gnd.
Step 4: D-Ribulose 5-phosphate <=> D-Xylulose 5-phosphate (R01529, EC 5.1.3.1). Catalysed by ribulose-phosphate 3-epimerase: rpe (GTU79_02285).
Step 5: From the product of step 3: D-Ribulose 5-phosphate <=> D-Ribose 5-phosphate. D-Ribose 5-phosphate <=> D-Ribulose 5-phosphate (R01056, EC 5.3.1.6). Catalysed by ribose 5-phosphate isomerase A: rpiA (GTU79_04300); ribose 5-phosphate isomerase B: GTU79_11080.
Step 6: D-Ribose 5-phosphate + D-Xylulose 5-phosphate <=> Sedoheptulose 7-phosphate + D-Glyceraldehyde 3-phosphate. Sedoheptulose 7-phosphate + D-Glyceraldehyde 3-phosphate <=> D-Ribose 5-phosphate + D-Xylulose 5-phosphate (R01641, EC 2.2.1.1). Catalysed by transketolase: tkt (GTU79_00985), tkt (GTU79_04255), tkt (GTU79_10265), GTU79_15330, GTU79_15335, tkt (GTU79_20200), tkt (GTU79_27425).
Step 7: Sedoheptulose 7-phosphate + D-Glyceraldehyde 3-phosphate <=> D-Erythrose 4-phosphate + D-Fructose 6-phosphate (R08575, EC 2.2.1.2). Catalysed by transaldolase: tal (GTU79_10270), tal (GTU79_17545), tal (GTU79_20195), tal (GTU79_23435), tal (GTU79_27420).
Step 8: D-Erythrose 4-phosphate + D-Xylulose 5-phosphate <=> D-Fructose 6-phosphate + D-Glyceraldehyde 3-phosphate. D-Fructose 6-phosphate + D-Glyceraldehyde 3-phosphate <=> D-Erythrose 4-phosphate + D-Xylulose 5-phosphate (R01067, EC 2.2.1.1). Catalysed by transketolase: tkt, GTU79_15330, GTU79_15335.
Step 9: D-Fructose 6-phosphate <=> alpha-D-Glucose 6-phosphate. alpha-D-Glucose 6-phosphate <=> D-Fructose 6-phosphate (R13199, EC 5.3.1.9). Catalysed by glucose-6-phosphate isomerase: pgi (GTU79_27940).
Step 10: alpha-D-Glucose 6-phosphate <=> beta-D-Glucose 6-phosphate (R02739, EC 5.3.1.9). Catalysed by glucose-6-phosphate isomerase: pgi.

## Reaction sequence 2
Step 1: beta-D-Glucose 6-phosphate => D-Glucono-1,5-lactone 6-phosphate. Reaction R02736 (zwf), as in step 1 of reaction sequence 1.
Step 2: D-Glucono-1,5-lactone 6-phosphate => 6-Phospho-D-gluconate. Reaction R02035 (GTU79_03080, pgl, GTU79_25325), as in step 2 of reaction sequence 1.
Step 3: 6-Phospho-D-gluconate => 2-Dehydro-3-deoxy-6-phospho-D-gluconate. 6-Phospho-D-gluconate <=> 2-Dehydro-3-deoxy-6-phospho-D-gluconate + H2O (R02036, EC 4.2.1.12). Catalysed by phosphogluconate dehydratase: edd (GTU79_28005).
Step 4: 2-Dehydro-3-deoxy-6-phospho-D-gluconate <=> D-Glyceraldehyde 3-phosphate + Pyruvate (R05605, EC 4.1.2.14). Catalysed by 2-dehydro-3-deoxyphosphogluconate aldolase / (4S)-4-hydroxy-2-oxoglutarate aldolase: GTU79_16160.

## Reaction sequence 3 (genes listed for only part of it)
Step 1: D-Ribulose 5-phosphate + Formaldehyde <=> D-arabino-Hex-3-ulose 6-phosphate. Reaction R05338. No gene is listed for this step.
Step 2: D-arabino-Hex-3-ulose 6-phosphate <=> D-Fructose 6-phosphate (R05339, EC 5.3.1.27). Catalysed by 6-phospho-3-hexuloisomerase: GTU79_11105.
Step 3: D-Fructose 6-phosphate => D-Fructose 1,6-bisphosphate. ATP + D-Fructose 6-phosphate <=> ADP + D-Fructose 1,6-bisphosphate (R00756, EC 2.7.1.11). Catalysed by 6-phosphofructokinase 1: pfkA (GTU79_28710); 6-phosphofructokinase 2: pfkB (GTU79_14065).
Step 4: D-Fructose 1,6-bisphosphate <=> D-Glyceraldehyde 3-phosphate. D-Fructose 1,6-bisphosphate <=> Glycerone phosphate + D-Glyceraldehyde 3-phosphate (R01068, EC 4.1.2.13). Catalysed by fructose-bisphosphate aldolase, class II: fbaA (GTU79_04275), GTU79_23785; fructose-bisphosphate aldolase, class I: fbaB (GTU79_16050).

## Further reactions
- D-Ribose 5-phosphate <=> 5-Phospho-alpha-D-ribose 1-diphosphate. ATP + D-Ribose 5-phosphate <=> AMP + 5-Phospho-alpha-D-ribose 1-diphosphate (R01049, EC 2.7.6.1). Catalysed by ribose-phosphate pyrophosphokinase: prs (GTU79_13940).
- 2-Dehydro-3-deoxy-D-gluconate => 2-Dehydro-3-deoxy-6-phospho-D-gluconate. ATP + 2-Dehydro-3-deoxy-D-gluconate <=> ADP + 2-Dehydro-3-deoxy-6-phospho-D-gluconate (R01541, EC 2.7.1.45). Catalysed by 2-dehydro-3-deoxygluconokinase: GTU79_00570, GTU79_14675.
- D-Xylulose 5-phosphate => D-Glyceraldehyde 3-phosphate. D-Xylulose 5-phosphate + Orthophosphate <=> Acetyl phosphate + D-Glyceraldehyde 3-phosphate + H2O (R01621, EC 4.1.2.9). Catalysed by xylulose-5-phosphate/fructose-6-phosphate phosphoketolase: GTU79_05700.
- D-Fructose 1,6-bisphosphate => D-Fructose 6-phosphate. D-Fructose 1,6-bisphosphate + H2O <=> D-Fructose 6-phosphate + Orthophosphate (R00762, EC 3.1.3.11). Catalysed by fructose-1,6-bisphosphatase II: glpX (GTU79_28655); fructose-1,6-bisphosphatase I: fbp (GTU79_23870).
- alpha-D-Glucose 6-phosphate <=> beta-D-Fructose 6-phosphate (R02740, EC 5.3.1.9). Catalysed by glucose-6-phosphate isomerase: pgi.
- D-Gluconic acid => 6-Phospho-D-gluconate. ATP + D-Gluconic acid <=> ADP + 6-Phospho-D-gluconate (R01737, EC 2.7.1.12). Catalysed by gluconokinase: gntK (GTU79_28000); gluconokinase: GTU79_29035.
- D-Gluconic acid <=> 2-Keto-D-gluconic acid. D-Gluconic acid + NADP+ <=> 2-Keto-D-gluconic acid + NADPH + H+ (R01739, EC 1.1.1.215). Catalysed by glyoxylate/hydroxypyruvate/2-ketogluconate reductase: ghrB (GTU79_00065).
- D-Gluconic acid => 2-Keto-D-gluconic acid. D-Gluconic acid + FAD <=> 2-Keto-D-gluconic acid + FADH2 (R01741, EC 1.1.99.3). Catalysed by gluconate 2-dehydrogenase alpha chain: GTU79_18155.
- D-Ribose <=> D-Ribose 5-phosphate. ATP + D-Ribose <=> ADP + D-Ribose 5-phosphate (R01051, EC 2.7.1.15). Catalysed by ribokinase: rbsK (GTU79_28680).
- alpha-D-Ribose 1-phosphate <=> D-Ribose 5-phosphate (R01057, EC 5.4.2.2, 5.4.2.7). Catalysed by phosphoglucomutase: pgm (GTU79_07565); phosphopentomutase: deoB (GTU79_23550).
- beta-D-Glucose <=> D-Glucono-1,5-lactone. beta-D-Glucose + NAD+ <=> D-Glucono-1,5-lactone + NADH + H+ (R01520, EC 1.1.1.47). Catalysed by glucose 1-dehydrogenase: GTU79_00250.
- beta-D-Glucose <=> D-Glucono-1,5-lactone. beta-D-Glucose + NADP+ <=> D-Glucono-1,5-lactone + NADPH + H+ (R01521, EC 1.1.1.47). Catalysed by glucose 1-dehydrogenase: GTU79_00250.
- 2-Deoxy-D-ribose 1-phosphate <=> 2-Deoxy-D-ribose 5-phosphate (R02749, EC 5.4.2.7). Catalysed by phosphopentomutase: deoB.
- 2-Deoxy-D-ribose 5-phosphate <=> D-Glyceraldehyde 3-phosphate. 2-Deoxy-D-ribose 5-phosphate <=> D-Glyceraldehyde 3-phosphate + Acetaldehyde (R01066, EC 4.1.2.4). Catalysed by deoxyribose-phosphate aldolase: GTU79_29395.
- Deoxyribose <=> 2-Deoxy-D-ribose 5-phosphate. 2-Deoxy-D-ribose 5-phosphate + ADP <=> Deoxyribose + ATP (R02750, EC 2.7.1.15, 2.7.1.229). Catalysed by ribokinase: rbsK; deoxyribokinase: rbsK (GTU79_29390).
- D-Glucose => D-Glucono-1,5-lactone. D-Glucose + Ubiquinone <=> D-Glucono-1,5-lactone + Ubiquinol (R06620, EC 1.1.5.2). Catalysed by quinoprotein glucose dehydrogenase: GTU79_11225, GTU79_12630, GTU79_29895.
- D-Ribose 1,5-bisphosphate => 5-Phospho-alpha-D-ribose 1-diphosphate. D-Ribose 1,5-bisphosphate + ATP <=> 5-Phospho-alpha-D-ribose 1-diphosphate + ADP (R06836, EC 2.7.4.23). Catalysed by ribose 1,5-bisphosphokinase: phnN (GTU79_09720).

## Other genes on the map
- rpiB (GTU79_10275): ribose 5-phosphate isomerase
- rpiB (GTU79_26305): ribose 5-phosphate isomerase

Name of this pathway: Pentose phosphate pathway - Sodalis ligni
KEGG pathway slig00030
Class: Metabolism > Carbohydrate metabolism

The pentose phosphate pathway is a process of glucose turnover that produces NADPH as reducing equivalents and pentoses as essential parts of nucleotides. There are two different phases in the pathway. One is irreversible oxidative phase in which glucose-6P is converted to ribulose-5P by oxidative decarboxylation, and NADPH is generated. The other is reversible non-oxidative phase in which phosphorylated sugars are interconverted to generate xylulose-5P, ribulose-5P, and ribose-5P. Phosphoribosyl pyrophosphate (PRPP) formed from ribose-5P is an activated compound used in the biosynthesis of histidine and purine/pyrimidine nucleotides. This pathway map also shows the Entner-Doudoroff pathway where 6-P-gluconate is dehydrated and then cleaved into pyruvate and glyceraldehyde-3P.

## Modules complete in this genome
- Glucuronate degradation, glucuronate => pyruvate + glyceraldehyde-3P (M00061)
- Pentose phosphate pathway (Pentose phosphate cycle) (M00004)
- PRPP biosynthesis, ribose-5P => PRPP (M00005)
- Pentose phosphate pathway, oxidative phase, glucose-6P => ribulose-5P (M00006)
- Pentose phosphate pathway, non-oxidative phase, fructose-6P => ribose-5P (M00007)
- Entner-Doudoroff pathway, glucose-6P => glyceraldehyde-3P + pyruvate (M00008)
- Galacturonate degradation, bacteria, galacturonate => pyruvate + glyceraldehyde-3P (M00631)
